Organism: Nitritalea halalkaliphila LW7. Proteins placed by automatic annotation (unreviewed entries).

Sub-pathway: L-histidine from 5-phospho-alpha-D-ribose 1-diphosphate
Step 1 of 9: ATP phosphoribosyltransferase (EC 2.4.2.17). Genes: hisG (A3SI_02431, I5C9S6)
  1-(5-phospho-beta-D-ribosyl)-ATP + diphosphate = 5-phospho-alpha-D-ribose 1-diphosphate + ATP [RHEA:18473]
Step 3 of 9: phosphoribosyl-AMP cyclohydrolase (EC 3.5.4.19); phosphoribosyl-ATP diphosphatase (EC 3.6.1.31). Genes: hisI (A3SI_17804, I5BV30)
  1-(5-phospho-beta-D-ribosyl)-5'-AMP + H2O = 1-(5-phospho-beta-D-ribosyl)-5-[(5-phospho-beta-D-ribosylamino)methylideneamino]imidazole-4-carboxamide [RHEA:20049]
  1-(5-phospho-beta-D-ribosyl)-ATP + H2O = 1-(5-phospho-beta-D-ribosyl)-5'-AMP + diphosphate + H(+) [RHEA:22828]
Step 4 of 9: 1-(5-phosphoribosyl)-5-[(5-phosphoribosylamino)methylideneamino]imidazole-4-carboxamide isomerase (EC 5.3.1.16). Genes: hisA (A3SI_17814, I5BV32), hisA (A3SI_07609, I5C5P1)
  1-(5-phospho-beta-D-ribosyl)-5-[(5-phospho-beta-D-ribosylamino)methylideneamino]imidazole-4-carboxamide = 5-[(5-phospho-1-deoxy-D-ribulos-1-ylimino)methylamino]-1-(5-phospho-beta-D-ribosyl)imidazole-4-carboxamide [RHEA:15469]
Step 5 of 9: imidazole glycerol-phosphate synthase (EC 4.3.2.10). Genes: hisF (A3SI_17809, I5BV31)
  5-[(5-phospho-1-deoxy-D-ribulos-1-ylimino)methylamino]-1-(5-phospho-beta-D-ribosyl)imidazole-4-carboxamide + L-glutamine = D-erythro-1-(imidazol-4-yl)glycerol 3-phosphate + 5-amino-1-(5-phospho-beta-D-ribosyl)imidazole-4-carboxamide + L-glutamate + H(+) [RHEA:24793]
Step 5 of 9: imidazole glycerol-phosphate synthase (EC 4.3.2.10); glutaminase (EC 3.5.1.2). Genes: A3SI_17819 (I5BV33)
  5-[(5-phospho-1-deoxy-D-ribulos-1-ylimino)methylamino]-1-(5-phospho-beta-D-ribosyl)imidazole-4-carboxamide + L-glutamine = D-erythro-1-(imidazol-4-yl)glycerol 3-phosphate + 5-amino-1-(5-phospho-beta-D-ribosyl)imidazole-4-carboxamide + L-glutamate + H(+) [RHEA:24793]
  L-glutamine + H2O = L-glutamate + NH4(+) [RHEA:15889]
Step 6 of 9: imidazoleglycerol-phosphate dehydratase (EC 4.2.1.19); histidinol-phosphatase (EC 3.1.3.15). Genes: hisB (A3SI_02456, I5C9T1)
  D-erythro-1-(imidazol-4-yl)glycerol 3-phosphate = 3-(imidazol-4-yl)-2-oxopropyl phosphate + H2O [RHEA:11040]
  L-histidinol phosphate + H2O = L-histidinol + phosphate [RHEA:14465]
Step 7 of 9: histidinol-phosphate transaminase (EC 2.6.1.9). Genes: hisC (A3SI_02451, I5C9T0)
  L-histidinol phosphate + 2-oxoglutarate = 3-(imidazol-4-yl)-2-oxopropyl phosphate + L-glutamate [RHEA:23744]

Pathway: L-histidine biosynthesis (amino-acid biosynthesis) in Nitritalea halalkaliphila LW7.
